Regulon: orange1.1g046549m.g targets (part 3 of 3)
Species: Citrus sinensis
Database: PlantRegMap
Method: promoter scan with the factor's binding motif, no further support

Genes with the motif in their promoter, continued:
orange1.1g036956m.g, orange1.1g036965m.g, orange1.1g036967m.g, orange1.1g036977m.g, orange1.1g036978m.g, orange1.1g036984m.g, orange1.1g036985m.g, orange1.1g037000m.g, orange1.1g037030m.g, orange1.1g037034m.g, orange1.1g037065m.g, orange1.1g037066m.g, orange1.1g037071m.g, orange1.1g037073m.g, orange1.1g037074m.g, orange1.1g037084m.g, orange1.1g037094m.g, orange1.1g037100m.g, orange1.1g037105m.g, orange1.1g037116m.g, orange1.1g037129m.g, orange1.1g037155m.g, orange1.1g037162m.g, orange1.1g037165m.g, orange1.1g037172m.g,
orange1.1g037181m.g, orange1.1g037214m.g, orange1.1g037240m.g, orange1.1g037262m.g, orange1.1g037279m.g, orange1.1g037291m.g, orange1.1g037305m.g, orange1.1g037308m.g, orange1.1g037314m.g, orange1.1g037334m.g, orange1.1g037337m.g, orange1.1g037351m.g, orange1.1g037354m.g, orange1.1g037395m.g, orange1.1g037414m.g, orange1.1g037423m.g, orange1.1g037427m.g, orange1.1g037428m.g, orange1.1g037435m.g, orange1.1g037451m.g, orange1.1g037456m.g, orange1.1g037463m.g, orange1.1g037470m.g, orange1.1g037479m.g, orange1.1g037480m.g,
orange1.1g037487m.g, orange1.1g037490m.g, orange1.1g037502m.g, orange1.1g037503m.g, orange1.1g037508m.g, orange1.1g037531m.g, orange1.1g037534m.g, orange1.1g037538m.g, orange1.1g037545m.g, orange1.1g037546m.g, orange1.1g037563m.g, orange1.1g037608m.g, orange1.1g037622m.g, orange1.1g037629m.g, orange1.1g037634m.g, orange1.1g037647m.g, orange1.1g037659m.g, orange1.1g037672m.g, orange1.1g037682m.g, orange1.1g037687m.g, orange1.1g037689m.g, orange1.1g037701m.g, orange1.1g037703m.g, orange1.1g037707m.g, orange1.1g037716m.g,
orange1.1g037717m.g, orange1.1g037718m.g, orange1.1g037731m.g, orange1.1g037746m.g, orange1.1g037747m.g, orange1.1g037754m.g, orange1.1g037763m.g, orange1.1g037771m.g, orange1.1g037785m.g, orange1.1g037796m.g, orange1.1g037798m.g, orange1.1g037801m.g, orange1.1g037814m.g, orange1.1g037821m.g, orange1.1g037840m.g, orange1.1g037882m.g, orange1.1g037884m.g, orange1.1g037894m.g, orange1.1g037901m.g, orange1.1g037904m.g, orange1.1g037909m.g, orange1.1g037911m.g, orange1.1g037918m.g, orange1.1g037923m.g, orange1.1g037924m.g,
orange1.1g037934m.g, orange1.1g037938m.g, orange1.1g037951m.g, orange1.1g037956m.g, orange1.1g037958m.g, orange1.1g037968m.g, orange1.1g037969m.g, orange1.1g037976m.g, orange1.1g037980m.g, orange1.1g037988m.g, orange1.1g037991m.g, orange1.1g038003m.g, orange1.1g038007m.g, orange1.1g038019m.g, orange1.1g038034m.g, orange1.1g038038m.g, orange1.1g038039m.g, orange1.1g038042m.g, orange1.1g038049m.g, orange1.1g038051m.g, orange1.1g038056m.g, orange1.1g038059m.g, orange1.1g038078m.g, orange1.1g038079m.g, orange1.1g038093m.g,
orange1.1g038096m.g, orange1.1g038123m.g, orange1.1g038124m.g, orange1.1g038133m.g, orange1.1g038138m.g, orange1.1g038139m.g, orange1.1g038148m.g, orange1.1g038153m.g, orange1.1g038158m.g, orange1.1g038176m.g, orange1.1g038189m.g, orange1.1g038217m.g, orange1.1g038225m.g, orange1.1g038229m.g, orange1.1g038230m.g, orange1.1g038233m.g, orange1.1g038238m.g, orange1.1g038251m.g, orange1.1g038254m.g, orange1.1g038265m.g, orange1.1g038269m.g, orange1.1g038282m.g, orange1.1g038323m.g, orange1.1g038337m.g, orange1.1g038360m.g,
orange1.1g038379m.g, orange1.1g038382m.g, orange1.1g038386m.g, orange1.1g038389m.g, orange1.1g038391m.g, orange1.1g038402m.g, orange1.1g038415m.g, orange1.1g038418m.g, orange1.1g038427m.g, orange1.1g038436m.g, orange1.1g038446m.g, orange1.1g038451m.g, orange1.1g038462m.g, orange1.1g038468m.g, orange1.1g038485m.g, orange1.1g038492m.g, orange1.1g038514m.g, orange1.1g038515m.g, orange1.1g038522m.g, orange1.1g038535m.g, orange1.1g038538m.g, orange1.1g038555m.g, orange1.1g038564m.g, orange1.1g038567m.g, orange1.1g038585m.g,
orange1.1g038606m.g, orange1.1g038607m.g, orange1.1g038609m.g, orange1.1g038620m.g, orange1.1g038629m.g, orange1.1g038630m.g, orange1.1g038637m.g, orange1.1g038649m.g, orange1.1g038651m.g, orange1.1g038664m.g, orange1.1g038683m.g, orange1.1g038694m.g, orange1.1g038695m.g, orange1.1g038729m.g, orange1.1g038730m.g, orange1.1g038733m.g, orange1.1g038735m.g, orange1.1g038739m.g, orange1.1g038749m.g, orange1.1g038751m.g, orange1.1g038754m.g, orange1.1g038757m.g, orange1.1g038769m.g, orange1.1g038773m.g, orange1.1g038777m.g,
orange1.1g038778m.g, orange1.1g038783m.g, orange1.1g038787m.g, orange1.1g038790m.g, orange1.1g038806m.g, orange1.1g038811m.g, orange1.1g038824m.g, orange1.1g038837m.g, orange1.1g038839m.g, orange1.1g038843m.g, orange1.1g038845m.g, orange1.1g038846m.g, orange1.1g038856m.g, orange1.1g038857m.g, orange1.1g038870m.g, orange1.1g038885m.g, orange1.1g038898m.g, orange1.1g038908m.g, orange1.1g038911m.g, orange1.1g038956m.g, orange1.1g038972m.g, orange1.1g038974m.g, orange1.1g038981m.g, orange1.1g038983m.g, orange1.1g038985m.g,
orange1.1g038987m.g, orange1.1g039014m.g, orange1.1g039021m.g, orange1.1g039022m.g, orange1.1g039030m.g, orange1.1g039031m.g, orange1.1g039064m.g, orange1.1g039092m.g, orange1.1g039100m.g, orange1.1g039106m.g, orange1.1g039108m.g, orange1.1g039127m.g, orange1.1g039131m.g, orange1.1g039145m.g, orange1.1g039150m.g, orange1.1g039159m.g, orange1.1g039167m.g, orange1.1g039173m.g, orange1.1g039174m.g, orange1.1g039177m.g, orange1.1g039186m.g, orange1.1g039203m.g, orange1.1g039216m.g, orange1.1g039223m.g, orange1.1g039224m.g,
orange1.1g039232m.g, orange1.1g039246m.g, orange1.1g039274m.g, orange1.1g039289m.g, orange1.1g039295m.g, orange1.1g039319m.g, orange1.1g039323m.g, orange1.1g039334m.g, orange1.1g039335m.g, orange1.1g039337m.g, orange1.1g039343m.g, orange1.1g039345m.g, orange1.1g039349m.g, orange1.1g039359m.g, orange1.1g039362m.g, orange1.1g039371m.g, orange1.1g039386m.g, orange1.1g039387m.g, orange1.1g039389m.g, orange1.1g039401m.g, orange1.1g039412m.g, orange1.1g039415m.g, orange1.1g039443m.g, orange1.1g039449m.g, orange1.1g039456m.g,
orange1.1g039459m.g, orange1.1g039464m.g, orange1.1g039466m.g, orange1.1g039469m.g, orange1.1g039471m.g, orange1.1g039475m.g, orange1.1g039490m.g, orange1.1g039491m.g, orange1.1g039492m.g, orange1.1g039494m.g, orange1.1g039497m.g, orange1.1g039507m.g, orange1.1g039519m.g, orange1.1g039537m.g, orange1.1g039540m.g, orange1.1g039542m.g, orange1.1g039546m.g, orange1.1g039549m.g, orange1.1g039550m.g, orange1.1g039560m.g, orange1.1g039585m.g, orange1.1g039586m.g, orange1.1g039595m.g, orange1.1g039598m.g, orange1.1g039600m.g,
orange1.1g039604m.g, orange1.1g039619m.g, orange1.1g039620m.g, orange1.1g039624m.g, orange1.1g039625m.g, orange1.1g039630m.g, orange1.1g039635m.g, orange1.1g039639m.g, orange1.1g039651m.g, orange1.1g039680m.g, orange1.1g039683m.g, orange1.1g039684m.g, orange1.1g039688m.g, orange1.1g039691m.g, orange1.1g039697m.g, orange1.1g039701m.g, orange1.1g039706m.g, orange1.1g039715m.g, orange1.1g039716m.g, orange1.1g039741m.g, orange1.1g039745m.g, orange1.1g039755m.g, orange1.1g039760m.g, orange1.1g039764m.g, orange1.1g039772m.g,
orange1.1g039774m.g, orange1.1g039775m.g, orange1.1g039779m.g, orange1.1g039801m.g, orange1.1g039807m.g, orange1.1g039819m.g, orange1.1g039842m.g, orange1.1g039849m.g, orange1.1g039859m.g, orange1.1g039862m.g, orange1.1g039863m.g, orange1.1g039864m.g, orange1.1g039866m.g, orange1.1g039873m.g, orange1.1g039894m.g, orange1.1g039900m.g, orange1.1g039922m.g, orange1.1g039923m.g, orange1.1g039926m.g, orange1.1g039928m.g, orange1.1g039943m.g, orange1.1g039949m.g, orange1.1g039951m.g, orange1.1g039952m.g, orange1.1g039985m.g,
orange1.1g039997m.g, orange1.1g040000m.g, orange1.1g040013m.g, orange1.1g040015m.g, orange1.1g040039m.g, orange1.1g040048m.g, orange1.1g040062m.g, orange1.1g040064m.g, orange1.1g040068m.g, orange1.1g040077m.g, orange1.1g040086m.g, orange1.1g040096m.g, orange1.1g040106m.g, orange1.1g040109m.g, orange1.1g040118m.g, orange1.1g040120m.g, orange1.1g040143m.g, orange1.1g040145m.g, orange1.1g040165m.g, orange1.1g040169m.g, orange1.1g040174m.g, orange1.1g040182m.g, orange1.1g040190m.g, orange1.1g040191m.g, orange1.1g040192m.g,
orange1.1g040194m.g, orange1.1g040195m.g, orange1.1g040209m.g, orange1.1g040215m.g, orange1.1g040225m.g, orange1.1g040229m.g, orange1.1g040245m.g, orange1.1g040247m.g, orange1.1g040250m.g, orange1.1g040252m.g, orange1.1g040254m.g, orange1.1g040258m.g, orange1.1g040260m.g, orange1.1g040262m.g, orange1.1g040271m.g, orange1.1g040300m.g, orange1.1g040310m.g, orange1.1g040312m.g, orange1.1g040323m.g, orange1.1g040332m.g, orange1.1g040334m.g, orange1.1g040336m.g, orange1.1g040345m.g, orange1.1g040368m.g, orange1.1g040381m.g,
orange1.1g040390m.g, orange1.1g040408m.g, orange1.1g040421m.g, orange1.1g040433m.g, orange1.1g040436m.g, orange1.1g040441m.g, orange1.1g040442m.g, orange1.1g040444m.g, orange1.1g040454m.g, orange1.1g040455m.g, orange1.1g040471m.g, orange1.1g040472m.g, orange1.1g040475m.g, orange1.1g040481m.g, orange1.1g040485m.g, orange1.1g040492m.g, orange1.1g040502m.g, orange1.1g040513m.g, orange1.1g040514m.g, orange1.1g040515m.g, orange1.1g040518m.g, orange1.1g040520m.g, orange1.1g040522m.g, orange1.1g040538m.g, orange1.1g040561m.g,
orange1.1g040562m.g, orange1.1g040573m.g, orange1.1g040576m.g, orange1.1g040582m.g, orange1.1g040588m.g, orange1.1g040591m.g, orange1.1g040593m.g, orange1.1g040602m.g, orange1.1g040608m.g, orange1.1g040629m.g, orange1.1g040630m.g, orange1.1g040637m.g, orange1.1g040641m.g, orange1.1g040642m.g, orange1.1g040657m.g, orange1.1g040668m.g, orange1.1g040681m.g, orange1.1g040687m.g, orange1.1g040700m.g, orange1.1g040710m.g, orange1.1g040713m.g, orange1.1g040719m.g, orange1.1g040729m.g, orange1.1g040732m.g, orange1.1g040739m.g,
orange1.1g040769m.g, orange1.1g040770m.g, orange1.1g040775m.g, orange1.1g040777m.g, orange1.1g040778m.g, orange1.1g040784m.g, orange1.1g040792m.g, orange1.1g040794m.g, orange1.1g040797m.g, orange1.1g040825m.g, orange1.1g040838m.g, orange1.1g040899m.g, orange1.1g040900m.g, orange1.1g040903m.g, orange1.1g040914m.g, orange1.1g040918m.g, orange1.1g040930m.g, orange1.1g040936m.g, orange1.1g040949m.g, orange1.1g040959m.g, orange1.1g040979m.g, orange1.1g040997m.g, orange1.1g040999m.g, orange1.1g041001m.g, orange1.1g041009m.g,
orange1.1g041017m.g, orange1.1g041027m.g, orange1.1g041032m.g, orange1.1g041043m.g, orange1.1g041052m.g, orange1.1g041073m.g, orange1.1g041090m.g, orange1.1g041108m.g, orange1.1g041125m.g, orange1.1g041127m.g, orange1.1g041151m.g, orange1.1g041158m.g, orange1.1g041160m.g, orange1.1g041172m.g, orange1.1g041184m.g, orange1.1g041202m.g, orange1.1g041226m.g, orange1.1g041228m.g, orange1.1g041236m.g, orange1.1g041248m.g, orange1.1g041251m.g, orange1.1g041252m.g, orange1.1g041258m.g, orange1.1g041264m.g, orange1.1g041265m.g,
orange1.1g041266m.g, orange1.1g041268m.g, orange1.1g041277m.g, orange1.1g041288m.g, orange1.1g041294m.g, orange1.1g041305m.g, orange1.1g041310m.g, orange1.1g041312m.g, orange1.1g041326m.g, orange1.1g041339m.g, orange1.1g041341m.g, orange1.1g041342m.g, orange1.1g041353m.g, orange1.1g041383m.g, orange1.1g041390m.g, orange1.1g041411m.g, orange1.1g041412m.g, orange1.1g041426m.g, orange1.1g041427m.g, orange1.1g041435m.g, orange1.1g041446m.g, orange1.1g041447m.g, orange1.1g041450m.g, orange1.1g041451m.g, orange1.1g041456m.g,
orange1.1g041458m.g, orange1.1g041472m.g, orange1.1g041492m.g, orange1.1g041506m.g, orange1.1g041508m.g, orange1.1g041509m.g, orange1.1g041527m.g, orange1.1g041528m.g, orange1.1g041538m.g, orange1.1g041544m.g, orange1.1g041551m.g, orange1.1g041562m.g, orange1.1g041567m.g, orange1.1g041569m.g, orange1.1g041575m.g, orange1.1g041577m.g, orange1.1g041588m.g, orange1.1g041602m.g, orange1.1g041605m.g, orange1.1g041613m.g, orange1.1g041621m.g, orange1.1g041622m.g, orange1.1g041630m.g, orange1.1g041643m.g, orange1.1g041651m.g,
orange1.1g041680m.g, orange1.1g041687m.g, orange1.1g041698m.g, orange1.1g041723m.g, orange1.1g041729m.g, orange1.1g041739m.g, orange1.1g041747m.g, orange1.1g041751m.g, orange1.1g041754m.g, orange1.1g041755m.g, orange1.1g041758m.g, orange1.1g041759m.g, orange1.1g041761m.g, orange1.1g041765m.g, orange1.1g041767m.g, orange1.1g041801m.g, orange1.1g041808m.g, orange1.1g041813m.g, orange1.1g041817m.g, orange1.1g041825m.g, orange1.1g041848m.g, orange1.1g041849m.g, orange1.1g041854m.g, orange1.1g041864m.g, orange1.1g041866m.g,
orange1.1g041875m.g, orange1.1g041878m.g, orange1.1g041901m.g, orange1.1g041904m.g, orange1.1g041905m.g, orange1.1g041913m.g, orange1.1g041914m.g, orange1.1g041934m.g, orange1.1g041937m.g, orange1.1g041941m.g, orange1.1g041946m.g, orange1.1g041959m.g, orange1.1g041979m.g, orange1.1g041980m.g, orange1.1g041989m.g, orange1.1g041993m.g, orange1.1g041994m.g, orange1.1g042002m.g, orange1.1g042015m.g, orange1.1g042018m.g, orange1.1g042026m.g, orange1.1g042042m.g, orange1.1g042043m.g, orange1.1g042046m.g, orange1.1g042055m.g,
orange1.1g042060m.g, orange1.1g042064m.g, orange1.1g042069m.g, orange1.1g042079m.g, orange1.1g042083m.g, orange1.1g042109m.g, orange1.1g042127m.g, orange1.1g042145m.g, orange1.1g042149m.g, orange1.1g042150m.g, orange1.1g042165m.g, orange1.1g042166m.g, orange1.1g042170m.g, orange1.1g042178m.g, orange1.1g042183m.g, orange1.1g042191m.g, orange1.1g042197m.g, orange1.1g042200m.g, orange1.1g042206m.g, orange1.1g042207m.g, orange1.1g042221m.g, orange1.1g042246m.g, orange1.1g042254m.g, orange1.1g042255m.g, orange1.1g042256m.g,
orange1.1g042259m.g, orange1.1g042260m.g, orange1.1g042269m.g, orange1.1g042275m.g, orange1.1g042295m.g, orange1.1g042300m.g, orange1.1g042323m.g, orange1.1g042347m.g, orange1.1g042357m.g, orange1.1g042371m.g, orange1.1g042377m.g, orange1.1g042381m.g, orange1.1g042388m.g, orange1.1g042390m.g, orange1.1g042406m.g, orange1.1g042412m.g, orange1.1g042427m.g, orange1.1g042438m.g, orange1.1g042442m.g, orange1.1g042446m.g, orange1.1g042478m.g, orange1.1g042488m.g, orange1.1g042490m.g, orange1.1g042501m.g, orange1.1g042503m.g,
orange1.1g042509m.g, orange1.1g042511m.g, orange1.1g042519m.g, orange1.1g042522m.g, orange1.1g042524m.g, orange1.1g042526m.g, orange1.1g042539m.g, orange1.1g042546m.g, orange1.1g042553m.g, orange1.1g042564m.g, orange1.1g042600m.g, orange1.1g042616m.g, orange1.1g042634m.g, orange1.1g042649m.g, orange1.1g042657m.g, orange1.1g042660m.g, orange1.1g042663m.g, orange1.1g042673m.g, orange1.1g042694m.g, orange1.1g042703m.g, orange1.1g042704m.g, orange1.1g042714m.g, orange1.1g042716m.g, orange1.1g042725m.g, orange1.1g042731m.g,
orange1.1g042756m.g, orange1.1g042759m.g, orange1.1g042763m.g, orange1.1g042766m.g, orange1.1g042771m.g, orange1.1g042782m.g, orange1.1g042804m.g, orange1.1g042806m.g, orange1.1g042807m.g, orange1.1g042808m.g, orange1.1g042813m.g, orange1.1g042821m.g, orange1.1g042832m.g, orange1.1g042836m.g, orange1.1g042838m.g, orange1.1g042839m.g, orange1.1g042844m.g, orange1.1g042857m.g, orange1.1g042864m.g, orange1.1g042866m.g, orange1.1g042877m.g, orange1.1g042882m.g, orange1.1g042883m.g, orange1.1g042885m.g, orange1.1g042889m.g,
orange1.1g042891m.g, orange1.1g042892m.g, orange1.1g042898m.g, orange1.1g042904m.g, orange1.1g042905m.g, orange1.1g042906m.g, orange1.1g042908m.g, orange1.1g042910m.g, orange1.1g042925m.g, orange1.1g042926m.g, orange1.1g042938m.g, orange1.1g042958m.g, orange1.1g042966m.g, orange1.1g042968m.g, orange1.1g042970m.g, orange1.1g042976m.g, orange1.1g042977m.g, orange1.1g042996m.g, orange1.1g042999m.g, orange1.1g043004m.g, orange1.1g043016m.g, orange1.1g043019m.g, orange1.1g043043m.g, orange1.1g043058m.g, orange1.1g043061m.g,
orange1.1g043077m.g, orange1.1g043088m.g, orange1.1g043094m.g, orange1.1g043095m.g, orange1.1g043104m.g, orange1.1g043113m.g, orange1.1g043118m.g, orange1.1g043134m.g, orange1.1g043136m.g, orange1.1g043142m.g, orange1.1g043153m.g, orange1.1g043155m.g, orange1.1g043159m.g, orange1.1g043175m.g, orange1.1g043186m.g, orange1.1g043192m.g, orange1.1g043227m.g, orange1.1g043236m.g, orange1.1g043248m.g, orange1.1g043250m.g, orange1.1g043252m.g, orange1.1g043262m.g, orange1.1g043270m.g, orange1.1g043271m.g, orange1.1g043280m.g,
orange1.1g043302m.g, orange1.1g043313m.g, orange1.1g043316m.g, orange1.1g043317m.g, orange1.1g043322m.g, orange1.1g043331m.g, orange1.1g043334m.g, orange1.1g043349m.g, orange1.1g043350m.g, orange1.1g043359m.g, orange1.1g043363m.g, orange1.1g043397m.g, orange1.1g043400m.g, orange1.1g043404m.g, orange1.1g043412m.g, orange1.1g043425m.g, orange1.1g043426m.g, orange1.1g043428m.g, orange1.1g043430m.g, orange1.1g043440m.g, orange1.1g043442m.g, orange1.1g043446m.g, orange1.1g043458m.g, orange1.1g043463m.g, orange1.1g043469m.g,
orange1.1g043471m.g, orange1.1g043478m.g, orange1.1g043517m.g, orange1.1g043520m.g, orange1.1g043522m.g, orange1.1g043529m.g, orange1.1g043530m.g, orange1.1g043540m.g, orange1.1g043543m.g, orange1.1g043544m.g, orange1.1g043547m.g, orange1.1g043556m.g, orange1.1g043565m.g, orange1.1g043576m.g, orange1.1g043582m.g, orange1.1g043601m.g, orange1.1g043609m.g, orange1.1g043610m.g, orange1.1g043618m.g, orange1.1g043627m.g, orange1.1g043628m.g, orange1.1g043636m.g, orange1.1g043637m.g, orange1.1g043656m.g, orange1.1g043663m.g,
orange1.1g043674m.g, orange1.1g043676m.g, orange1.1g043681m.g, orange1.1g043682m.g, orange1.1g043687m.g, orange1.1g043692m.g, orange1.1g043706m.g, orange1.1g043709m.g, orange1.1g043716m.g, orange1.1g043718m.g, orange1.1g043722m.g, orange1.1g043730m.g, orange1.1g043732m.g, orange1.1g043745m.g, orange1.1g043756m.g, orange1.1g043760m.g, orange1.1g043761m.g, orange1.1g043763m.g, orange1.1g043779m.g, orange1.1g043785m.g, orange1.1g043787m.g, orange1.1g043811m.g, orange1.1g043813m.g, orange1.1g043823m.g, orange1.1g043828m.g,
orange1.1g043839m.g, orange1.1g043855m.g, orange1.1g043861m.g, orange1.1g043862m.g, orange1.1g043869m.g, orange1.1g043878m.g, orange1.1g043881m.g, orange1.1g043894m.g, orange1.1g043901m.g, orange1.1g043907m.g, orange1.1g043909m.g, orange1.1g043911m.g, orange1.1g043914m.g, orange1.1g043915m.g, orange1.1g043924m.g, orange1.1g043927m.g, orange1.1g043932m.g, orange1.1g043937m.g, orange1.1g043939m.g, orange1.1g043944m.g, orange1.1g043949m.g, orange1.1g043954m.g, orange1.1g043957m.g, orange1.1g043961m.g, orange1.1g043971m.g,
orange1.1g043976m.g, orange1.1g043984m.g, orange1.1g043988m.g, orange1.1g044022m.g, orange1.1g044027m.g, orange1.1g044032m.g, orange1.1g044037m.g, orange1.1g044039m.g, orange1.1g044045m.g, orange1.1g044055m.g, orange1.1g044057m.g, orange1.1g044058m.g, orange1.1g044075m.g, orange1.1g044081m.g, orange1.1g044099m.g, orange1.1g044106m.g, orange1.1g044109m.g, orange1.1g044111m.g, orange1.1g044119m.g, orange1.1g044131m.g, orange1.1g044137m.g, orange1.1g044140m.g, orange1.1g044150m.g, orange1.1g044175m.g, orange1.1g044214m.g,
orange1.1g044215m.g, orange1.1g044218m.g, orange1.1g044225m.g, orange1.1g044229m.g, orange1.1g044235m.g, orange1.1g044237m.g, orange1.1g044243m.g, orange1.1g044254m.g, orange1.1g044271m.g, orange1.1g044273m.g, orange1.1g044280m.g, orange1.1g044301m.g, orange1.1g044307m.g, orange1.1g044313m.g, orange1.1g044334m.g, orange1.1g044336m.g, orange1.1g044337m.g, orange1.1g044340m.g, orange1.1g044362m.g, orange1.1g044367m.g, orange1.1g044369m.g, orange1.1g044380m.g, orange1.1g044391m.g, orange1.1g044422m.g, orange1.1g044443m.g,
orange1.1g044454m.g, orange1.1g044470m.g, orange1.1g044485m.g, orange1.1g044487m.g, orange1.1g044488m.g, orange1.1g044501m.g, orange1.1g044511m.g, orange1.1g044512m.g, orange1.1g044523m.g, orange1.1g044540m.g, orange1.1g044561m.g, orange1.1g044562m.g, orange1.1g044576m.g, orange1.1g044578m.g, orange1.1g044586m.g, orange1.1g044596m.g, orange1.1g044600m.g, orange1.1g044601m.g, orange1.1g044619m.g, orange1.1g044628m.g, orange1.1g044640m.g, orange1.1g044649m.g, orange1.1g044652m.g, orange1.1g044657m.g, orange1.1g044666m.g,
orange1.1g044670m.g, orange1.1g044671m.g, orange1.1g044676m.g, orange1.1g044678m.g, orange1.1g044682m.g, orange1.1g044692m.g, orange1.1g044693m.g, orange1.1g044705m.g, orange1.1g044719m.g, orange1.1g044727m.g, orange1.1g044730m.g, orange1.1g044737m.g, orange1.1g044738m.g, orange1.1g044747m.g, orange1.1g044749m.g, orange1.1g044751m.g, orange1.1g044767m.g, orange1.1g044777m.g, orange1.1g044778m.g, orange1.1g044782m.g, orange1.1g044790m.g, orange1.1g044793m.g, orange1.1g044797m.g, orange1.1g044798m.g, orange1.1g044800m.g,
orange1.1g044809m.g, orange1.1g044818m.g, orange1.1g044861m.g, orange1.1g044878m.g, orange1.1g044879m.g, orange1.1g044880m.g, orange1.1g044906m.g, orange1.1g044916m.g, orange1.1g044919m.g, orange1.1g044923m.g, orange1.1g044938m.g, orange1.1g044979m.g, orange1.1g044980m.g, orange1.1g044989m.g, orange1.1g044992m.g, orange1.1g044996m.g, orange1.1g045000m.g, orange1.1g045006m.g, orange1.1g045011m.g, orange1.1g045014m.g, orange1.1g045029m.g, orange1.1g045034m.g, orange1.1g045046m.g, orange1.1g045050m.g, orange1.1g045066m.g,
orange1.1g045071m.g, orange1.1g045072m.g, orange1.1g045086m.g, orange1.1g045097m.g, orange1.1g045117m.g, orange1.1g045125m.g, orange1.1g045129m.g, orange1.1g045130m.g, orange1.1g045134m.g, orange1.1g045136m.g, orange1.1g045154m.g, orange1.1g045155m.g, orange1.1g045159m.g, orange1.1g045160m.g, orange1.1g045169m.g, orange1.1g045179m.g, orange1.1g045192m.g, orange1.1g045193m.g, orange1.1g045195m.g, orange1.1g045196m.g, orange1.1g045200m.g, orange1.1g045210m.g, orange1.1g045225m.g, orange1.1g045226m.g, orange1.1g045232m.g,
orange1.1g045234m.g, orange1.1g045246m.g, orange1.1g045248m.g, orange1.1g045249m.g, orange1.1g045250m.g, orange1.1g045251m.g, orange1.1g045256m.g, orange1.1g045257m.g, orange1.1g045260m.g, orange1.1g045263m.g, orange1.1g045273m.g, orange1.1g045289m.g, orange1.1g045290m.g, orange1.1g045296m.g, orange1.1g045297m.g, orange1.1g045304m.g, orange1.1g045316m.g, orange1.1g045324m.g, orange1.1g045334m.g, orange1.1g045344m.g, orange1.1g045349m.g, orange1.1g045350m.g, orange1.1g045355m.g, orange1.1g045360m.g, orange1.1g045363m.g,
orange1.1g045379m.g, orange1.1g045389m.g, orange1.1g045400m.g, orange1.1g045404m.g, orange1.1g045407m.g, orange1.1g045417m.g, orange1.1g045431m.g, orange1.1g045441m.g, orange1.1g045443m.g, orange1.1g045447m.g, orange1.1g045456m.g, orange1.1g045469m.g, orange1.1g045480m.g, orange1.1g045496m.g, orange1.1g045506m.g, orange1.1g045507m.g, orange1.1g045509m.g, orange1.1g045513m.g, orange1.1g045516m.g, orange1.1g045517m.g, orange1.1g045533m.g, orange1.1g045536m.g, orange1.1g045547m.g, orange1.1g045553m.g, orange1.1g045556m.g,
orange1.1g045569m.g, orange1.1g045574m.g, orange1.1g045577m.g, orange1.1g045584m.g, orange1.1g045590m.g, orange1.1g045591m.g, orange1.1g045602m.g, orange1.1g045622m.g, orange1.1g045624m.g, orange1.1g045627m.g, orange1.1g045628m.g, orange1.1g045632m.g, orange1.1g045647m.g, orange1.1g045652m.g, orange1.1g045657m.g, orange1.1g045661m.g, orange1.1g045668m.g, orange1.1g045672m.g, orange1.1g045691m.g, orange1.1g045692m.g, orange1.1g045716m.g, orange1.1g045724m.g, orange1.1g045728m.g, orange1.1g045729m.g, orange1.1g045745m.g,
orange1.1g045747m.g, orange1.1g045751m.g, orange1.1g045756m.g, orange1.1g045770m.g, orange1.1g045786m.g, orange1.1g045798m.g, orange1.1g045802m.g, orange1.1g045810m.g, orange1.1g045817m.g, orange1.1g045820m.g, orange1.1g045837m.g, orange1.1g045841m.g, orange1.1g045878m.g, orange1.1g045898m.g, orange1.1g045909m.g, orange1.1g045921m.g, orange1.1g045922m.g, orange1.1g045957m.g, orange1.1g045959m.g, orange1.1g045963m.g, orange1.1g045966m.g, orange1.1g045967m.g, orange1.1g045975m.g, orange1.1g045992m.g, orange1.1g046001m.g,
orange1.1g046002m.g, orange1.1g046003m.g, orange1.1g046009m.g, orange1.1g046010m.g, orange1.1g046011m.g, orange1.1g046020m.g, orange1.1g046022m.g, orange1.1g046041m.g, orange1.1g046053m.g, orange1.1g046054m.g, orange1.1g046060m.g, orange1.1g046062m.g, orange1.1g046071m.g, orange1.1g046088m.g, orange1.1g046095m.g, orange1.1g046107m.g, orange1.1g046113m.g, orange1.1g046128m.g, orange1.1g046132m.g, orange1.1g046141m.g, orange1.1g046145m.g, orange1.1g046163m.g, orange1.1g046180m.g, orange1.1g046182m.g, orange1.1g046193m.g,
orange1.1g046195m.g, orange1.1g046196m.g, orange1.1g046200m.g, orange1.1g046205m.g, orange1.1g046217m.g, orange1.1g046219m.g, orange1.1g046238m.g, orange1.1g046248m.g, orange1.1g046259m.g, orange1.1g046260m.g, orange1.1g046265m.g, orange1.1g046274m.g, orange1.1g046289m.g, orange1.1g046297m.g, orange1.1g046302m.g, orange1.1g046304m.g, orange1.1g046316m.g, orange1.1g046325m.g, orange1.1g046330m.g, orange1.1g046337m.g, orange1.1g046338m.g, orange1.1g046343m.g, orange1.1g046352m.g, orange1.1g046357m.g, orange1.1g046358m.g,
orange1.1g046370m.g, orange1.1g046372m.g, orange1.1g046374m.g, orange1.1g046381m.g, orange1.1g046385m.g, orange1.1g046386m.g, orange1.1g046396m.g, orange1.1g046416m.g, orange1.1g046453m.g, orange1.1g046458m.g, orange1.1g046469m.g, orange1.1g046473m.g, orange1.1g046481m.g, orange1.1g046485m.g, orange1.1g046493m.g, orange1.1g046494m.g, orange1.1g046501m.g, orange1.1g046515m.g, orange1.1g046518m.g, orange1.1g046528m.g, orange1.1g046531m.g, orange1.1g046538m.g, orange1.1g046543m.g, orange1.1g046545m.g, orange1.1g046549m.g,
orange1.1g046562m.g, orange1.1g046563m.g, orange1.1g046564m.g, orange1.1g046579m.g, orange1.1g046580m.g, orange1.1g046581m.g, orange1.1g046582m.g, orange1.1g046591m.g, orange1.1g046598m.g, orange1.1g046602m.g, orange1.1g046619m.g, orange1.1g046627m.g, orange1.1g046633m.g, orange1.1g046634m.g, orange1.1g046644m.g, orange1.1g046649m.g, orange1.1g046654m.g, orange1.1g046655m.g, orange1.1g046673m.g, orange1.1g046684m.g, orange1.1g046695m.g, orange1.1g046700m.g, orange1.1g046702m.g, orange1.1g046721m.g, orange1.1g046743m.g,
orange1.1g046773m.g, orange1.1g046786m.g, orange1.1g046787m.g, orange1.1g046789m.g, orange1.1g046795m.g, orange1.1g046809m.g, orange1.1g046844m.g, orange1.1g046859m.g, orange1.1g046864m.g, orange1.1g046880m.g, orange1.1g046882m.g, orange1.1g046890m.g, orange1.1g046897m.g, orange1.1g046898m.g, orange1.1g046907m.g, orange1.1g046918m.g, orange1.1g046919m.g, orange1.1g046923m.g, orange1.1g046930m.g, orange1.1g046946m.g, orange1.1g046958m.g, orange1.1g046960m.g, orange1.1g046966m.g, orange1.1g046987m.g, orange1.1g046997m.g,
orange1.1g047011m.g, orange1.1g047012m.g, orange1.1g047020m.g, orange1.1g047030m.g, orange1.1g047034m.g, orange1.1g047041m.g, orange1.1g047049m.g, orange1.1g047053m.g, orange1.1g047076m.g, orange1.1g047079m.g, orange1.1g047100m.g, orange1.1g047102m.g, orange1.1g047110m.g, orange1.1g047124m.g, orange1.1g047130m.g, orange1.1g047131m.g, orange1.1g047149m.g, orange1.1g047163m.g, orange1.1g047168m.g, orange1.1g047188m.g, orange1.1g047245m.g, orange1.1g047246m.g, orange1.1g047252m.g, orange1.1g047253m.g, orange1.1g047255m.g,
orange1.1g047260m.g, orange1.1g047277m.g, orange1.1g047282m.g, orange1.1g047286m.g, orange1.1g047291m.g, orange1.1g047293m.g, orange1.1g047298m.g, orange1.1g047303m.g, orange1.1g047305m.g, orange1.1g047318m.g, orange1.1g047333m.g, orange1.1g047336m.g, orange1.1g047356m.g, orange1.1g047363m.g, orange1.1g047366m.g, orange1.1g047385m.g, orange1.1g047398m.g, orange1.1g047402m.g, orange1.1g047409m.g, orange1.1g047414m.g, orange1.1g047424m.g, orange1.1g047431m.g, orange1.1g047434m.g, orange1.1g047440m.g, orange1.1g047447m.g,
orange1.1g047455m.g, orange1.1g047476m.g, orange1.1g047487m.g, orange1.1g047490m.g, orange1.1g047491m.g, orange1.1g047493m.g, orange1.1g047498m.g, orange1.1g047506m.g, orange1.1g047524m.g, orange1.1g047553m.g, orange1.1g047557m.g, orange1.1g047562m.g, orange1.1g047567m.g, orange1.1g047571m.g, orange1.1g047572m.g, orange1.1g047577m.g, orange1.1g047578m.g, orange1.1g047586m.g, orange1.1g047594m.g, orange1.1g047595m.g, orange1.1g047600m.g, orange1.1g047604m.g, orange1.1g047621m.g, orange1.1g047622m.g, orange1.1g047625m.g,
orange1.1g047628m.g, orange1.1g047630m.g, orange1.1g047636m.g, orange1.1g047639m.g, orange1.1g047659m.g, orange1.1g047670m.g, orange1.1g047674m.g, orange1.1g047676m.g, orange1.1g047684m.g, orange1.1g047695m.g, orange1.1g047696m.g, orange1.1g047698m.g, orange1.1g047711m.g, orange1.1g047719m.g, orange1.1g047720m.g, orange1.1g047726m.g, orange1.1g047729m.g, orange1.1g047732m.g, orange1.1g047735m.g, orange1.1g047747m.g, orange1.1g047753m.g, orange1.1g047755m.g, orange1.1g047756m.g, orange1.1g047769m.g, orange1.1g047770m.g,
orange1.1g047774m.g, orange1.1g047780m.g, orange1.1g047789m.g, orange1.1g047796m.g, orange1.1g047799m.g, orange1.1g047818m.g, orange1.1g047827m.g, orange1.1g047833m.g, orange1.1g047853m.g, orange1.1g047865m.g, orange1.1g047894m.g, orange1.1g047911m.g, orange1.1g047919m.g, orange1.1g047930m.g, orange1.1g047932m.g, orange1.1g047936m.g, orange1.1g047944m.g, orange1.1g047946m.g, orange1.1g047970m.g, orange1.1g047973m.g, orange1.1g047979m.g, orange1.1g048010m.g, orange1.1g048020m.g, orange1.1g048023m.g, orange1.1g048035m.g,
orange1.1g048036m.g, orange1.1g048062m.g, orange1.1g048072m.g, orange1.1g048082m.g, orange1.1g048084m.g, orange1.1g048085m.g, orange1.1g048087m.g, orange1.1g048101m.g, orange1.1g048108m.g, orange1.1g048113m.g, orange1.1g048115m.g, orange1.1g048121m.g, orange1.1g048139m.g, orange1.1g048152m.g, orange1.1g048156m.g, orange1.1g048158m.g, orange1.1g048169m.g, orange1.1g048171m.g, orange1.1g048174m.g, orange1.1g048178m.g, orange1.1g048207m.g, orange1.1g048211m.g, orange1.1g048215m.g, orange1.1g048218m.g, orange1.1g048231m.g,
orange1.1g048247m.g, orange1.1g048255m.g, orange1.1g048274m.g, orange1.1g048278m.g, orange1.1g048285m.g, orange1.1g048288m.g, orange1.1g048291m.g, orange1.1g048294m.g, orange1.1g048299m.g, orange1.1g048306m.g, orange1.1g048316m.g, orange1.1g048321m.g, orange1.1g048322m.g, orange1.1g048323m.g, orange1.1g048327m.g, orange1.1g048334m.g, orange1.1g048346m.g, orange1.1g048348m.g, orange1.1g048349m.g, orange1.1g048384m.g, orange1.1g048389m.g, orange1.1g048390m.g, orange1.1g048397m.g, orange1.1g048400m.g, orange1.1g048409m.g,
orange1.1g048425m.g, orange1.1g048441m.g, orange1.1g048466m.g, orange1.1g048469m.g, orange1.1g048472m.g, orange1.1g048499m.g, orange1.1g048519m.g, orange1.1g048525m.g, orange1.1g048532m.g, orange1.1g048539m.g, orange1.1g048546m.g, orange1.1g048552m.g, orange1.1g048573m.g, orange1.1g048582m.g, orange1.1g048583m.g, orange1.1g048586m.g, orange1.1g048594m.g, orange1.1g048595m.g, orange1.1g048613m.g, orange1.1g048614m.g, orange1.1g048615m.g, orange1.1g048617m.g, orange1.1g048621m.g, orange1.1g048650m.g, orange1.1g048652m.g,
orange1.1g048655m.g, orange1.1g048663m.g, orange1.1g048668m.g, orange1.1g048675m.g, orange1.1g048684m.g, orange1.1g048710m.g, orange1.1g048718m.g, orange1.1g048724m.g, orange1.1g048729m.g, orange1.1g048754m.g, orange1.1g048759m.g, orange1.1g048761m.g, orange1.1g048772m.g, orange1.1g048777m.g, orange1.1g048802m.g, orange1.1g048817m.g, orange1.1g048818m.g, orange1.1g048822m.g, orange1.1g048832m.g
